Pathway: Steroid degradation - Acinetobacter johnsonii
KEGG pathway ajo00984
Organism: Acinetobacter johnsonii (Prokaryotes > Bacteria > other Gammaproteobacteria > Acinetobacter)
Genes are placed on KEGG's reference pathway by orthology. The organism may not use every step.
Class: Metabolism > Xenobiotics biodegradation and metabolism

## Reactions
* Cholesterol => Cholest-4-en-3-one. Cholesterol + Oxygen <=> Cholest-4-en-3-one + Hydrogen peroxide (R01459, EC 1.1.3.6). Catalysed by cholesterol oxidase: RZ95_12570.
* 3-[(3aS,4S,5R,7aS)-5-Hydroxy-7a-methyl-1-oxooctahydro-1H-inden-4-yl]-3-oxopropanoyl-CoA => Acetyl-CoA + (3aS,4S,5R,7aS)-5-Hydroxy-7a-methyl-1-oxooctahydro-1H-indene-4-carboxyl-CoA. 3-[(3aS,4S,5R,7aS)-5-Hydroxy-7a-methyl-1-oxooctahydro-1H-inden-4-yl]-3-oxopropanoyl-CoA + CoA <=> (3aS,4S,5R,7aS)-5-Hydroxy-7a-methyl-1-oxooctahydro-1H-indene-4-carboxyl-CoA + Acetyl-CoA (R13479, EC 2.3.1.16). Catalysed by acetyl-CoA acyltransferase: fadA (RZ95_15455).
* 9-Carboxy-6-methyl-3,7-dioxononanoyl-CoA => Acetyl-CoA + 7-Carboxy-4-methyl-5-oxoheptanoyl-CoA. 9-Carboxy-6-methyl-3,7-dioxononanoyl-CoA + CoA <=> 7-Carboxy-4-methyl-5-oxoheptanoyl-CoA + Acetyl-CoA (R13483, EC 2.3.1.16). Catalysed by acetyl-CoA acyltransferase: fadA.
* (25R)-3-Oxocholest-4-en-26-oyl-CoA <=> (25S)-3-Oxocholest-4-en-26-oyl-CoA (R13462, EC 5.1.99.4). Catalysed by alpha-methylacyl-CoA racemase: RZ95_03245.
* 3,24-Dioxocholest-4-en-26-oyl-CoA => Propanoyl-CoA + 3-Oxochol-4-en-24-oyl-CoA. 3,24-Dioxocholest-4-en-26-oyl-CoA + CoA <=> 3-Oxochol-4-en-24-oyl-CoA + Propanoyl-CoA (R13467, EC 2.3.1.16). Catalysed by acetyl-CoA acyltransferase: fadA.
* 3,22-Dioxochol-4-en-24-oyl-CoA => Acetyl-CoA + 3-Oxopregnene-20-carboxyl-CoA. 3,22-Dioxochol-4-en-24-oyl-CoA + CoA <=> 3-Oxopregnene-20-carboxyl-CoA + Acetyl-CoA (R13471, EC 2.3.1.16). Catalysed by acetyl-CoA acyltransferase: fadA.
